Organism: Solanum lycopersicum
Source: MapMan bin assignment (MapMan store resource 539)

Genes assigned to this bin (1):
- LOC101264041 (protein MULTIPLE CHLOROPLAST DIVISION SITE 1)

MapMan bin: Cell division > plastid division > spatial regulation > MinD-interacting factor (MCD1)
Identifier: 13.5.2.2
Parent bin: Cell division > plastid division > spatial regulation
